Organism: Setaria viridis
Source: MapMan bin assignment (PLAZA 5.0)

Genes assigned to this bin (2):
- LOC117837546 (inositol hexakisphosphate and diphosphoinositol-pentakisphosphate kinase VIP2)
- LOC117857213 (inositol hexakisphosphate and diphosphoinositol-pentakisphosphate kinase VIP1)

MapMan bin: Multi-process regulation > phosphatidylinositol and inositol phosphate system > biosynthesis > inositol phosphate kinase activities > bifunctional inositol pyrophosphate kinase and phosphatase (VIP)
Identifier: 27.5.1.5.5
Parent bin: Multi-process regulation > phosphatidylinositol and inositol phosphate system > biosynthesis > inositol phosphate kinase activities
